AGORA2 Lactobacillus reuteri ATCC 53608: Drug metabolism
Organism: Lactobacillus reuteri ATCC 53608
4 reactions and 2 genes.
Reactions are grouped by the subsystem they have in other AGORA2 strains.

reaction | equation | compartment | EC | gene rule | PMID
Chloramphenicol Microbiota nitroreduction | Chloramphenicol + H+ + NADPH <-> H2O + NADP+ + Nitrosochloramphenicol | cytoplasm | - | 927703.3.572.peg | -
Clonazepam Microbiota nitroreduction | Clonazepam + 3 H+ + 3 NADPH <-> 7-Aminoclonazepam + 2 H2O + 3 NADP+ | cytoplasm | - | 927703.3.572.peg | -
Cytosine Deaminase (5-Fluorocytosine) | 5-Fluorocytosine + H2O + H+ -> 5-Fluorouracil + Ammonium | cytoplasm | - | 927703.3.489.peg | -
Nitrazepam Microbiota nitroreduction | 3 H+ + 3 NADPH + Nitrazepam, Benzalin, Neozepam <-> 7-Amino Nitrozepam + 2 H2O + 3 NADP+ | cytoplasm | - | 927703.3.572.peg | -

Genes: 927703.3.572.peg, 927703.3.489.peg